A KEGG organism pathway
Organism: Stenotrophomonas lactitubi (Prokaryotes > Bacteria > other Gammaproteobacteria > Stenotrophomonas)
The steps and any description are KEGG's general ones. This genome's genes are matched to them by orthology.
Only part of this genome's gene assignments is listed here.

## Reaction sequence 1 (genes listed for only part of it)
1) L-Aspartate => 4-Phospho-L-aspartate. ATP + L-Aspartate <=> ADP + 4-Phospho-L-aspartate (R00480, EC 2.7.2.4). Catalysed by bifunctional aspartokinase / homoserine dehydrogenase 1: thrA (AB9L18_11400).
2) 4-Phospho-L-aspartate => L-Aspartate 4-semialdehyde. Reaction R02291.
3) L-Aspartate 4-semialdehyde => (2S,4S)-4-Hydroxy-2,3,4,5-tetrahydrodipicolinate. L-Aspartate 4-semialdehyde + Pyruvate <=> (2S,4S)-4-Hydroxy-2,3,4,5-tetrahydrodipicolinate + H2O (R10147, EC 4.3.3.7). Catalysed by 4-hydroxy-tetrahydrodipicolinate synthase: dapA (AB9L18_12640).
4) (2S,4S)-4-Hydroxy-2,3,4,5-tetrahydrodipicolinate => 2,3,4,5-Tetrahydrodipicolinate. Reaction R04198 or R04199.
5) 2,3,4,5-Tetrahydrodipicolinate => N-Succinyl-2-L-amino-6-oxoheptanedioate. Succinyl-CoA + 2,3,4,5-Tetrahydrodipicolinate + H2O <=> CoA + N-Succinyl-2-L-amino-6-oxoheptanedioate (R04365, EC 2.3.1.117). Catalysed by 2,3,4,5-tetrahydropyridine-2,6-dicarboxylate N-succinyltransferase: dapD (AB9L18_13840).
6) N-Succinyl-2-L-amino-6-oxoheptanedioate <=> N-Succinyl-LL-2,6-diaminoheptanedioate. Reaction R04475.
7) N-Succinyl-LL-2,6-diaminoheptanedioate => LL-2,6-Diaminoheptanedioate. N-Succinyl-LL-2,6-diaminoheptanedioate + H2O <=> Succinate + LL-2,6-Diaminoheptanedioate (R02734, EC 3.5.1.18). Catalysed by succinyl-diaminopimelate desuccinylase: dapE (AB9L18_13830).
8) LL-2,6-Diaminoheptanedioate <=> meso-2,6-Diaminoheptanedioate (R02735, EC 5.1.1.7). Catalysed by diaminopimelate epimerase: dapF (AB9L18_02900).
9) meso-2,6-Diaminoheptanedioate => L-Lysine. Reaction R00451.

## Further reactions
UDP-N-acetylmuramoyl-L-alanyl-gamma-D-glutamyl-meso-2,6-diaminopimelate => UDP-N-acetylmuramoyl-L-alanyl-D-glutamyl-6-carboxy-L-lysyl-D-alanyl-D-alanine. ATP + UDP-N-acetylmuramoyl-L-alanyl-gamma-D-glutamyl-meso-2,6-diaminopimelate + D-Alanyl-D-alanine <=> ADP + Orthophosphate + UDP-N-acetylmuramoyl-L-alanyl-D-glutamyl-6-carboxy-L-lysyl-D-alanyl-D-alanine (R04617, EC 6.3.2.10). Catalysed by UDP-N-acetylmuramoyl-tripeptide--D-alanyl-D-alanine ligase: murF (AB9L18_17195).
L-Homoserine <=> L-Aspartate 4-semialdehyde. L-Homoserine + NAD+ <=> L-Aspartate 4-semialdehyde + NADH + H+ (R01773, EC 1.1.1.3). Catalysed by bifunctional aspartokinase / homoserine dehydrogenase 1: thrA.
L-Homoserine <=> L-Aspartate 4-semialdehyde. L-Homoserine + NADP+ <=> L-Aspartate 4-semialdehyde + NADPH + H+ (R01775, EC 1.1.1.3). Catalysed by bifunctional aspartokinase / homoserine dehydrogenase 1: thrA.

This pathway is Lysine biosynthesis - Stenotrophomonas lactitubi.
KEGG pathway slab00300
Class: Metabolism > Amino acid metabolism

## Modules complete in this genome
Lysine biosynthesis, succinyl-DAP pathway, aspartate => lysine (M00016)
